RNA polymerase - Chromobacterium subtsugae
KEGG pathway csut03020
Organism: Chromobacterium subtsugae (Prokaryotes > Bacteria > Betaproteobacteria > Chromobacterium)
The steps and any description are KEGG's general ones. This genome's genes are matched to them by orthology.
Only part of this genome's gene assignments is listed here.
Class: Genetic Information Processing > Transcription

## Genes
- rpoA (U6115_21475): DNA-directed RNA polymerase subunit alpha [K03040; EC 2.7.7.6]
- rpoB (U6115_21640): DNA-directed RNA polymerase subunit beta [K03043; EC 2.7.7.6]
- rpoC (U6115_21635): DNA-directed RNA polymerase subunit beta' [K03046; EC 2.7.7.6]
- rpoZ (U6115_05425): DNA-directed RNA polymerase subunit omega [K03060; EC 2.7.7.6]
